Organism: Rattus norvegicus (translated from human by orthology)

Regulation collected from pathway and interaction resources:
1. Esr1 regulates transcription of [this gene product] [HTRIdb; PMID 18414489]

Target: Krt35
Identifier: F7F336